Selenocysteinyl-tRNA(Sec) biosynthesis in Dethiosulfovibrio peptidovorans DSM 11002

Class: Aminoacyl-tRNA biosynthesis. Proteins placed by automatic annotation (unreviewed entries).

Sub-pathway: L-seryl-tRNA(Sec) from L-serine and tRNA(Sec)
Step 1 of 1: serine--tRNA ligase (EC 6.1.1.11). Genes: serS (Dpep_2228, D2Z3Y9)
  tRNA(Sec) + L-serine + ATP = L-seryl-tRNA(Sec) + AMP + diphosphate + H(+) [RHEA:42580]
  tRNA(Ser) + L-serine + ATP = L-seryl-tRNA(Ser) + AMP + diphosphate + H(+) [RHEA:12292]

Sub-pathway: selenocysteinyl-tRNA(Sec) from L-seryl-tRNA(Sec) (bacterial route)
Step 1 of 1: L-seryl-tRNA(Sec) selenium transferase (EC 2.9.1.1). Genes: selA (Dpep_2350, D2Z4M8)
  L-seryl-tRNA(Sec) + selenophosphate + H(+) = L-selenocysteinyl-tRNA(Sec) + phosphate [RHEA:22728]
